FGF1: predicted functional interactions
Reactome functional interaction network. Organism: Homo sapiens.

FGF1 has a predicted functional interaction (classifier score) with SYT1 (0.93).